volatile esters biosynthesis (during fruit ripening)

Organism: Dioscorea rotundata
Source: DrotundataCyc enzyme list, placed on PMN pathways by enzyme name (computationally predicted pathway/genome database)

Identifier: PWY-6801
Synonyms: ethylene-stimulated fruit ester biosynthesis
Pathway class: Metabolic Clusters; Phenylpropanoid Derivative Biosynthesis
Expected taxonomic range: Viridiplantae
Expected taxonomic range: Viridiplantae
References: PMID 21450321, 9177311, 20189207

Summary (from the reference record of this pathway):
The plant hormone ethylene plays an important role in the fruit ripening stages of climacteric fruits. It triggers the formation of complex sets of flavor and aroma volatiles at specific stages of fruit ripening [PMID 9177311]. In kiwi fruits, volatile esters are formed by the action of acyltransferases belonging to BAHD (benzyl alcohol-acetyl-, anthocyanin-O-hydroxy-cinnamoyl-, anthranilate-N-hydroxycinnamoyl/benzoyl-, deacetyl-vindoline) superfamily. The BAHD proteins use Coenzyme A (CoA)-thioesters as acyl donors, and one sub group of alcohol acyltransferases produce volatile esters that are associated with fruity aroma. The alcohol acylation of ripening specific acyltransferases was molecularly analyzed [PMID 21450321]. The fruit ester profiles of the kiwifruit cultivars reach peak levels at the soft end of their eating firmness stage [PMID 9177311]. Methylsulfanyl alkanoate and benzoate esters are part of the volatile profiles of kiwifruit [PMID 20189207]. ethanol is the major alcohol detected in kiwi cultivars and nearly 50% of volatile esters are ethyl esters. About this pathway The changes of volatile profiles in response to ethylene is well researched, and the above pathway documents the volatile ester formation during specific fruit ripening stages. The substrate preferences of the alcohol acyltransferase (AAT) was analyzed and found to be variable in the AAT transcripts of kiwifruit. AT16 possessed benzoyl-CoA:alcohol O-acyltransferase activity and AT9 has an acetyl-CoA:alcohol O-acyltransferase activity. Although ethanol is the main alcohol in ripe kiwifruit, AT16 and AT9 were more reactive with n-butanol as compared to ethanol [PMID 21450321].

Steps:
1. butan-1-ol + acetyl-CoA => butyl acetate + coenzyme A (EC 2.3.1.84; RXN-12362)
   enzyme: butanol acetyltransferase, encoded by DRNTG_10621, DRNTG_20521
2. benzyl alcohol + benzoyl-CoA => benzyl benzoate + coenzyme A (EC 2.3.1.196; RXN-6724)
   enzyme: benzoyl-CoA:benzyl alcohol benzoyltransferase, encoded by DRNTG_31724, DRNTG_34414, DRNTG_12922, DRNTG_12923, DRNTG_12925, DRNTG_12927, DRNTG_14888, DRNTG_19980, DRNTG_19981, DRNTG_19982, DRNTG_19986, DRNTG_19988, DRNTG_27632, DRNTG_18231, DRNTG_18232, DRNTG_18234, DRNTG_18235, DRNTG_18236
3. benzoyl-CoA + butan-1-ol => butyl benzoate + coenzyme A (EC 2.3.1.84; RXN-18667)
   no enzyme is linked to this step in the database
4. propanoyl-CoA + butan-1-ol => butyl propanoate + coenzyme A (EC 2.3.1.84; RXN-18668)
   enzyme: propanoyl-CoA:butanol O-propanoyltransferase, encoded by DRNTG_10621, DRNTG_20521
5. acetyl-CoA + propan-1-ol => propyl acetate + coenzyme A (EC 2.3.1.84; RXN-18669)
   enzyme: acetyl-CoA:propanol O-acetyltransferase, encoded by DRNTG_10621, DRNTG_20521
6. propanoyl-CoA + ethanol => ethyl propanoate + coenzyme A (EC 2.3.1.84; RXN-18670)
   enzyme: propanoyl-CoA:ethanol O-propanoyltransferase, encoded by DRNTG_10621, DRNTG_20521
7. benzoyl-CoA + propan-1-ol => propyl benzoate + coenzyme A (EC 2.3.1.84; RXN-18671)
   no enzyme is linked to this step in the database

Genes (20): DRNTG_10621, DRNTG_20521, DRNTG_31724, DRNTG_34414, DRNTG_12922, DRNTG_12923, DRNTG_12925, DRNTG_12927, DRNTG_14888, DRNTG_19980, DRNTG_19981, DRNTG_19982, DRNTG_19986, DRNTG_19988, DRNTG_27632, DRNTG_18231, DRNTG_18232, DRNTG_18234, DRNTG_18235, DRNTG_18236
